Complex: Predicted complex CAB39-CLIC3-PDCD10-PGCKA1 and others
Organism: Homo sapiens
Complex Portal accession: CPX-16953

Components:
1. STK25 (Serine/threonine-protein kinase 25, UniProt O00506)
2. CLIC3 (Chloride intracellular channel protein 3, UniProt O95833)
3. TAOK1 (Serine/threonine-protein kinase TAO1, UniProt Q7L7X3)
4. PROSER2 (Proline and serine-rich protein 2, UniProt Q86WR7)
5. PGCKA1 (PDCD10 and GCKIII kinases-associated protein 1, UniProt Q8IY42)
6. SLC25A43 (Solute carrier family 25 member 43, UniProt Q8WUT9)
7. PDCD10 (Programmed cell death protein 10, UniProt Q9BUL8)
8. STK26 (Serine/threonine-protein kinase 26, UniProt Q9P289)
9. CAB39 (Calcium-binding protein 39, UniProt Q9Y376)
10. STK24 (Serine/threonine-protein kinase 24, UniProt Q9Y6E0)

hu.MAP: huMAP3_10138.1
Evidence: machine learning method evidence used in automatic assertion (ECO:0008004)